Organism: Knoellia sinensis KCTC 19936. Proteins placed by automatic annotation (unreviewed entries).

Member. Genes: N802_14860 (A0A0A0J812)
  1,2-di-(9Z-octadecenoyl)-sn-glycero-3-cytidine-5'-diphosphate + 1D-myo-inositol 3-phosphate = 1,2-di-(9Z-octadecenoyl)-sn-glycero-3-phospho-(1D-myo-inositol-3-phosphate) + CMP + H(+) [RHEA:61216]
  a CDP-1,2-diacyl-sn-glycerol + 1D-myo-inositol 3-phosphate = a 1,2-diacyl-sn-glycero-3-phospho-(1D-myo-inositol-3-phosphate) + CMP + H(+) [RHEA:60504]

Pathway: phosphatidylinositol phosphate biosynthesis (phospholipid metabolism) in Knoellia sinensis KCTC 19936.
